Glucosinolate biosynthesis in Methylocystis sp. (strain SC2)
Subsystem of Path2Models BMID000000142642, a genome-scale metabolic model of Methylocystis sp. (strain SC2). It holds 3 reactions and 1 gene.
The model assigns no subsystems; reactions are grouped by the KEGG pathway of their KEGG reaction, so a group may be only a fragment of its pathway. Arrows are two-way because the pipeline did not curate directions.

1. L-Valine:2-oxoglutarate aminotransferase (MNXR32586_i), EC 2.6.1.42, 2.6.1.6
   3-methyl-2-oxobutanoate + L-glutamate <-> L-valine zwitterion + 2-oxoglutarate  (intracellular)
   Genes: BN69_0190

2. L-Isoleucine:2-oxoglutarate aminotransferase (MNXR31743_i), EC 2.6.1.42, 2.6.1.67
   2-oxoglutarate + L-isoleucine zwitterion <-> (S)-3-methyl-2-oxovalerate + L-glutamate  (intracellular)
   Genes: BN69_0190

3. L-Leucine:2-oxoglutarate aminotransferase (MNXR31792_i), EC 2.6.1.42, 2.6.1.6, 2.6.1.67
   4-methyl-2-oxopentanoate + L-glutamate <-> L-leucine zwitterion + 2-oxoglutarate  (intracellular)
   Genes: BN69_0190